# Protein modification > targeting peptide maturation > endomembrane system > site-2 protease (S2P)

Organism: Coffea canephora
Source: MapMan bin assignment (PLAZA 5.0)

Genes assigned to this bin (1):
- Cc09_g04480

Identifier: 18.11.1.3
Parent bin: Protein modification > targeting peptide maturation > endomembrane system
